Organism: Glycine soja
Source: PlantRegMap
Method: promoter motif matches that lie in conserved elements or pass the FunTFBS conservation filter

Targets with a functional binding site (FunTFBS) (24):
glysoja_013167, glysoja_021821, glysoja_000589, glysoja_046403, glysoja_048579, glysoja_014450, glysoja_012305, glysoja_018062, glysoja_040679, glysoja_008040, glysoja_001567, glysoja_019072, glysoja_027846, glysoja_008739, glysoja_011708, glysoja_005655, glysoja_030471, glysoja_020225, glysoja_004484, glysoja_015197, glysoja_039297, glysoja_048934, glysoja_021203, glysoja_047677

Targets with a motif in a conserved element (63):
glysoja_002185, glysoja_002224, glysoja_002879, glysoja_002889, glysoja_003339, glysoja_003403, glysoja_003808, glysoja_004284, glysoja_004430, glysoja_005216, glysoja_005499, glysoja_005954, glysoja_008871, glysoja_009597, glysoja_010548, glysoja_010782, glysoja_011669, glysoja_011891, glysoja_013098, glysoja_013597, glysoja_014130, glysoja_017055, glysoja_017639, glysoja_019151, glysoja_019657,
glysoja_020042, glysoja_020109, glysoja_020346, glysoja_021167, glysoja_021667, glysoja_022382, glysoja_022452, glysoja_022588, glysoja_024324, glysoja_024364, glysoja_025222, glysoja_025268, glysoja_025279, glysoja_025671, glysoja_027409, glysoja_027464, glysoja_027602, glysoja_028629, glysoja_031563, glysoja_032532, glysoja_032579, glysoja_035690, glysoja_035691, glysoja_036551, glysoja_037125,
glysoja_037485, glysoja_038687, glysoja_039810, glysoja_042120, glysoja_042839, glysoja_042982, glysoja_046463, glysoja_046494, glysoja_047042, glysoja_047126, glysoja_048200, glysoja_048333, glysoja_049354

Regulon: glysoja_035598 targets
